L-methionine biosynthesis via de novo pathway in Haematococcus lacustris

Class: Amino-acid biosynthesis. Proteins placed by automatic annotation (unreviewed entries).

Sub-pathway: L-homoserine from L-aspartate
Step 1 of 3: aspartate kinase (EC 2.7.2.4). Genes: HaLaN_04927 (A0A699YJQ5), HaLaN_30817 (A0A6A0AHF8)
  L-aspartate + ATP = 4-phospho-L-aspartate + ADP [RHEA:23776]
Step 3 of 3: homoserine dehydrogenase (EC 1.1.1.3). Genes: HaLaN_19889 (A0A699ZK81)
  L-homoserine + NADP(+) = L-aspartate 4-semialdehyde + NADPH + H(+) [RHEA:15761]

Sub-pathway: L-methionine from L-homocysteine (MetE route)
Step 1 of 1: 5-methyltetrahydropteroyltriglutamate--homocysteine S-methyltransferase (EC 2.1.1.14). Genes: HaLaN_20357 (A0A699ZJ96), HaLaN_25643 (A0A6A0A4J9)
  5-methyltetrahydropteroyltri-L-glutamate + L-homocysteine = tetrahydropteroyltri-L-glutamate + L-methionine [RHEA:21196]

Not placed at a step:
Other members. Genes: HaLaN_14731 (A0A699ZGR5)
